KDO(2)-lipid A biosynthesis in Arenimonas donghaensis DSM 18148 = HO3-R19

Class: Glycolipid biosynthesis. Proteins placed by automatic annotation (unreviewed entries).

Sub-pathway: KDO(2)-lipid A from CMP-3-deoxy-D-manno-octulosonate and lipid IV(A)
Step 3 of 4: Kdo2-lipid IVA acyltransferase (EC 2.3.1.241). Genes: lpxL (N788_10125, A0A087MKE4)
  an alpha-Kdo-(2->4)-alpha-Kdo-(2->6)-lipid IVA + a fatty acyl-[ACP] = an alpha-Kdo-(2->4)-alpha-Kdo-(2->6)-(acyl)-lipid IVA + holo-[ACP] [RHEA:69396]

Not placed at a step:
Other members. Genes: acpP (N788_09775, A0A087MKR9)
